Acylcarnitine Icosa-5,8,11-trienoylcarnitine (SMP0124371, PW125827)

Organism: Homo sapiens
Category: Metabolite Pathway / Metabolic

Description
Icosa-5,8,11-trienoylcarnitine is an acylcarnitine. The general role of acylcarnitines is to transport acyl-groups, organic acids and fatty acids, from the cytoplasm into the mitochondria so that they can be broken down to produce energy. As part of this process, Icosa-5,8,11-trienoic acid is first transported into the cell via the long-chain fatty acid transport protein 1 (FATP1). Once inside the cell it undergoes a reaction to form an acyl-CoA derivative called Icosa-5,8,11-trienoyl-CoA. This reaction is facilitated by the long-chain fatty-acid CoA ligase 1 protein, which adds a CoA moiety to appropriate acyl groups. Many acyl-CoA groups will then further react with other zwitterionic compounds such as carnitine (to form acylcarnitines) and amino acids (to form acyl amides). The carnitine needed to form acylcarnitines inside the cell is transported into the cell by the organic cation/carnitine transporter 2. In forming an acylcarnitine derivative, Icosa-5,8,11-trienoyl-CoA reacts with L-carnitine to form Icosa-5,8,11-trienoylcarnitine. This reaction is catalyzed by carnitine O-palmitoyltransferase. This enzyme resides in the mitochondrial outer membrane. While this reaction takes place, the Icosa-5,8,11-trienoylcarnitine is moved into the mitochondrial intermembrane space. Following the reaction, the newly synthesized acylcarnitine is transported into the mitochondrial matrix by a mitochondrial carnitine/acylcarnitine carrier protein found in the mitochondrial inner membrane. Once in the matrix, Icosa-5,8,11-trienoylcarnitine can react with the carnitine O-palmitoyltransferase 2 enzyme found in the mitochondrial inner membrane to once again form Icosa-5,8,11-trienoyl-CoA and L-carnitine. Icosa-5,8,11-trienoyl-CoA then enters into the mitochondrial beta-oxidation pathway to form aceytl-CoA. Acetyl-CoA can go on to enter the TCA cycle, or it can react with L-carnitine to form L-acetylcarnitine in a reaction catalyzed by Carnitine O-acetyltransferase. This reaction can occur in both directions, and L-acetylcarnitine and CoA can react to form acetyl-CoA and L-carnitine in certain circumstances. Finally, acetyl-CoA in the cytosol can be catalyzed by acetyl-CoA carboxylase 1 to form malonyl-CoA, which inhibits the action of carnitine O-palmitoyltransferase 1, thereby preventing Icosa-5,8,11-trienoylcarnitine from forming and thereby preventing it from being transported into the mitochondria.

Proteins
Carnitine O-palmitoyltransferase 1, liver isoform (CPT1A, P50416); Long-chain fatty acid transport protein 1 (SLC27A1, Q6PCB7); Mitochondrial carnitine/acylcarnitine carrier protein (SLC25A20, O43772); Long-chain-fatty-acid--CoA ligase 1 (ACSL1, P33121); Acetyl-CoA carboxylase 1 (ACACA, Q13085); Malonyl-CoA decarboxylase, mitochondrial (MLYCD, O95822); Carnitine O-palmitoyltransferase 2, mitochondrial (CPT2, P23786); Carnitine O-acetyltransferase (CRAT, P43155); Transporter

Genes in the diagram
SLC22A5

Compounds and other labels in the diagram
Acetyl-CoA; Adenosine monophosphate; Adenosine triphosphate; Biotin; Carbon dioxide; Coenzyme A; Fatty Acids; L-Acetylcarnitine; L-Carnitine; Magnesium; Malonyl-CoA; Manganese; Pyrophosphate

Reactions among these elements
1. Malonyl-CoA => Acetyl-CoA + Carbon dioxide; catalyst: Malonyl-CoA decarboxylase, mitochondrial (MLYCD)
2. Acetyl-CoA + L-Carnitine <=> L-Acetylcarnitine + Coenzyme A; catalyst: Carnitine O-acetyltransferase (CRAT)
3. L-Acetylcarnitine + L-Carnitine => Acetyl-CoA + Coenzyme A; catalyst: Carnitine O-acetyltransferase (CRAT)
4. Acetyl-CoA => Malonyl-CoA; catalyst: Acetyl-CoA carboxylase 1 (ACACA)

References
PMID 1607358, PMID 8584017, PMID 14702039, PMID 12189492, PMID 7892212